# Burkholderia semiarida SYBS718

Carbohydrate-active enzymes of this genome, by CAZy family (locus or protein name [GenBank protein]).
Taxonomy ID: 2843303
Lineage: cellular organisms; Bacteria; Pseudomonadati; Pseudomonadota; Betaproteobacteria; Burkholderiales; Burkholderiaceae; Burkholderia; Burkholderia cepacia complex
Glycoside Hydrolases (GH) in 46 proteins; GlycosylTransferases (GT) in 71 proteins; Carbohydrate Esterases (CE) in 5 proteins; Carbohydrate-Binding Modules (CBM) in 12 proteins

GH2
  ACJA3T_20255 [XKT14564.1]
GH3
  ACJA3T_20180 [XKT14551.1]
  ACJA3T_05480 (NagZ) [XKT12099.1]
GH8
  ACJA3T_07110 (BcsZ) [XKT12403.1]
GH13
  ACJA3T_29020 (TreY) [XKT15623.1]
  ACJA3T_28995 (TreS) [XKT16034.1]
GH15
  ACJA3T_12255 [XKT10258.1]
GH18+CBM5+CBM5
  ACJA3T_08610 [XKT09577.1]
GH19
  ACJA3T_17900 [XKT14125.1]
  ACJA3T_06715 [XKT12328.1]
GH20
  ACJA3T_14750 [XKT10731.1]
GH23
  ACJA3T_33795 [XKT16195.1]
  ACJA3T_15855 [XKT10945.1]
  ACJA3T_04475 [XKT11915.1]
  ACJA3T_24970 [XKT13149.1]
GH23+CBM50+CBM50
  ACJA3T_06205 [XKT12236.1]
GH24
  ACJA3T_06320 [XKT12670.1]
GH28
  ACJA3T_33505 [XKT16123.1]
  ACJA3T_26775 [XKT13493.1]
GH31
  ACJA3T_20035 [XKT14522.1]
GH32
  ACJA3T_20560 [XKT15065.1]
GH37
  ACJA3T_23380 (TreA) [XKT12843.1]
GH42
  ACJA3T_32440 [XKT15380.1]
  ACJA3T_26940 [XKT13525.1]
GH53
  ACJA3T_32450 [XKT15382.1]
GH68
  ACJA3T_20565 [XKT14621.1]
GH73
  ACJA3T_15770 (FlgJ) [XKT10928.1]
GH74
  ACJA3T_22345 [XKT14954.1]
GH77
  ACJA3T_29015 (MalQ) [XKT15622.1]
GH87
  ACJA3T_20235 [XKT14561.1]
GH102
  ACJA3T_02505 [XKT11544.1]
GH103
  ACJA3T_05050 (MltB) [XKT12019.1]
GH176
  ACJA3T_23850 [XKT12931.1]
GHnc
  ACJA3T_25240 [XKT13200.1]
  ACJA3T_07015 [XKT12385.1]
  ACJA3T_00310 [XKT11137.1]
  ACJA3T_23270 [XKT12822.1]
  ACJA3T_19125 [XKT14352.1]
  ACJA3T_27985 [XKT13717.1]
  ACJA3T_21365 [XKT14766.1]
GHnc+GH13
  ACJA3T_28990 [XKT15618.1]
GT1
  ACJA3T_09275 [XKT09703.1]
  ACJA3T_24715 [XKT13099.1]
  ACJA3T_17640 [XKT14078.1]
GT2
  ACJA3T_19775 (PgaC) [XKT14475.1]
  ACJA3T_26570 [XKT13454.1]
  ACJA3T_18230 [XKT14187.1]
  ACJA3T_06900 [XKT12363.1]
  ACJA3T_32275 [XKT15347.1]
  ACJA3T_29245 [XKT15668.1]
  ACJA3T_29220 [XKT15663.1]
  ACJA3T_07135 (BcsA) [XKT12408.1]
  ACJA3T_20215 [XKT15059.1]
  ACJA3T_12180 [XKT10244.1]
  ACJA3T_04235 [XKT11868.1]
  ACJA3T_12185 [XKT10245.1]
  ACJA3T_24705 [XKT13097.1]
  ACJA3T_14425 [XKT10670.1]
  ACJA3T_06935 [XKT12370.1]
  ACJA3T_09745 [XKT09794.1]
GT4
  ACJA3T_09875 [XKT09819.1]
  ACJA3T_11985 [XKT10207.1]
  ACJA3T_04195 [XKT11860.1]
  ACJA3T_29235 [XKT15666.1]
  ACJA3T_05645 [XKT12126.1]
  ACJA3T_04135 [XKT11849.1]
  ACJA3T_20220 [XKT14558.1]
  ACJA3T_28005 [XKT13721.1]
  ACJA3T_04190 [XKT11859.1]
  ACJA3T_18245 [XKT14190.1]
  ACJA3T_27645 [XKT13655.1]
  ACJA3T_29200 [XKT15659.1]
  ACJA3T_04230 [XKT11867.1]
  ACJA3T_20225 [XKT14559.1]
  ACJA3T_18250 [XKT14191.1]
  ACJA3T_00890 [XKT11250.1]
GT4+GT4
  ACJA3T_18955 [XKT14324.1]
GT4+GT4+GT4
  ACJA3T_04175 [XKT11856.1]
GT9
  ACJA3T_04250 (WaaC) [XKT11871.1]
  ACJA3T_12195 [XKT10247.1]
  ACJA3T_29255 [XKT15670.1]
  ACJA3T_29240 [XKT15667.1]
  ACJA3T_12200 [XKT10248.1]
  ACJA3T_13790 (WaaF) [XKT10548.1]
  ACJA3T_04690 (WaaC) [XKT11954.1]
GT19
  ACJA3T_10485 (LpxB) [XKT09930.1]
GT20
  ACJA3T_21385 (OtsA) [XKT14770.1]
  ACJA3T_12565 (OtsA) [XKT10311.1]
  ACJA3T_05635 (OtsA) [XKT12124.1]
GT21
  ACJA3T_05695 (HpnI) [XKT12136.1]
GT28
  ACJA3T_02635 (MurG) [XKT11564.1]
GT30
  ACJA3T_04260 (WaaA) [XKT11873.1]
GT41
  ACJA3T_00830 [XKT11239.1]
  ACJA3T_00815 [XKT11236.1]
  ACJA3T_00825 [XKT11238.1]
GT51
  ACJA3T_01645 [XKT11384.1]
  ACJA3T_24905 (PbpC) [XKT13136.1]
  ACJA3T_21910 (PbpC) [XKT14872.1]
  ACJA3T_10230 [XKT09884.1]
  ACJA3T_26100 [XKT13363.1]
  ACJA3T_20975 [XKT14693.1]
  ACJA3T_02900 (MtgA) [XKT11615.1]
  ACJA3T_25365 [XKT13224.1]
GT83
  ACJA3T_09730 [XKT09791.1]
GT104
  ACJA3T_05495 (EarP) [XKT12102.1]
GT119
  ACJA3T_02630 (FtsW) [XKT11563.1]
  ACJA3T_16290 (RodA) [XKT11031.1]
GT121
  ACJA3T_12190 [XKT10246.1]
GTnc
  ACJA3T_18235 [XKT14188.1]
  ACJA3T_28065 [XKT13733.1]
GTnc+GT4
  ACJA3T_00785 [XKT11230.1]
CE4
  ACJA3T_14470 [XKT10679.1]
  ACJA3T_10305 (PuuE) [XKT09897.1]
CE4+GH153
  ACJA3T_19780 (PgaB) [XKT14476.1]
CE9
  ACJA3T_14770 (NagA) [XKT10734.1]
CE11
  ACJA3T_02670 (LpxC) [XKT11570.1]
CBM32
  ACJA3T_24675 [XKT13092.1]
CBM48+GH13
  ACJA3T_29000 (GlgB) [XKT15619.1]
  ACJA3T_29010 (TreZ) [XKT15621.1]
  ACJA3T_29005 (GlgX) [XKT15620.1]
CBM50
  ACJA3T_22150 [XKT14920.1]
  ACJA3T_18640 [XKT14264.1]
  ACJA3T_06795 [XKT12343.1]
  ACJA3T_09850 (LysM) [XKT09814.1]
  ACJA3T_07395 [XKT12457.1]
  ACJA3T_09545 [XKT09755.1]